EMBL GEMs Cupriavidus necator N 1: Glycine, serine, alanine, and threonine metabolism
Organism: Cupriavidus necator N 1
4 reactions and 4 genes.
The model file names no subsystems; reactions are grouped by the subsystem or pathway that their identifiers have in BiGG, VMH, KEGG or MetaCyc, so a group may be only a fragment of its pathway.

1. Glycine C acetyltransferase  irreversible, EC 2.3.1.37
   L-2-Amino-3-oxobutanoate + CoA -> Acetyl-CoA + Glycine  (cytosol)
   Genes: WP_013952450.1

2. HSDx, EC 1.1.1.3
   L-Homoserine + NAD+ <-> L-Aspartate 4-semialdehyde + H+ + NADH  (cytosol)
   Genes: WP_013957130.1

3. L-allo-Threonine Aldolase, EC 4.1.2.5
   L-Allo-threonine -> Acetaldehyde + Glycine  (cytosol)
   Genes: WP_013957552.1 or WP_013957630.1

4. Threonine aldolase, EC 4.1.2.5
   L-Threonine -> Acetaldehyde + Glycine  (cytosol)
   Genes: WP_013957552.1 or WP_013957630.1